# IgSF CAM signaling - Saimiri boliviensis boliviensis (Bolivian squirrel monkey)
KEGG pathway sbq04517
Organism: Saimiri boliviensis boliviensis (Bolivian squirrel monkey) (Eukaryotes > Animals > Mammals > Primates)
The steps and any description are KEGG's general ones. This genome's genes are matched to them by orthology.

## Interactions and regulation (reference wiring, genes placed by orthology)
* NRCAM binds NRCAM.
* NRCAM activates the complex of NRP2 + PLXNA4 group (PLXNA4, PLXNA3, PLXNA2, PLXNA1), ANK2/ANK3, EZR and KCNQ2/KCNQ3.
* ANK2/ANK3 binds SPTBN1 group (SPTBN1, SPTBN5, SPTBN4, SPTAN1, SPTBN2).
* EZR binds ACTB group (ACTB, ACTG1, 101050060 [ACTB_G1], 104651678 [ACTB_G1]).
* F11R binds F11R.
* F11R activates MLLT4, RAPGEF2/101041774 [RAPGEF6], the complex of PARD3 + PARD6A/PARD6B/PARD6G + PRKCI and TJP1/TJP2.
* RAPGEF2/101041774 [RAPGEF6] activates RAP1A/RAP1B.
* MLLT4 activates RAP1A/RAP1B.
* NFASC binds NRCAM.
* CNTN1/CNTN2 binds NRCAM.
* GLDN binds NRCAM.
* NTN1 binds DCC.
* DCC activates PTK2, NCK1/101051752 [NCK1], PAK1 and PLCG1/PLCG2.
* PTK2 activates FYN/SRC.
* FYN/SRC activates RHOA/RHOC/104650592 [RHOA].
* PLCG1/PLCG2 activates D-myo-Inositol 1,4,5-trisphosphate.
* PAK1 activates CDC42 and RAC1.
* NCK1/101051752 [NCK1] activates CDC42 and RAC1.
* NTN1 binds the complex of UNC5A group (UNC5A, UNC5B, UNC5C, UNC5D, 101029283 [UNC5]) + DCC.
* The complex of UNC5A group + DCC activates PTPN11/101033019 [PTPN11].
* SRC activates the complex of UNC5A group + DCC by phosphorylation.
* PTK2 activates the complex of UNC5A group + DCC by phosphorylation.
* ITGA5/ITGB3 binds F11R.
* ITGAL/ITGB2 binds F11R.
* JAM2/JAM3 binds JAM2.
* JAM2 activates the complex of PARD3 + PARD6A/PARD6B/PARD6G + PRKCI and TJP1/TJP2.
* ITGA4/ITGB1 binds JAM2.
* JAM2/JAM3 binds JAM3.
* JAM3 activates the complex of PARD3 + PARD6A/PARD6B/PARD6G + PRKCI and TJP1/TJP2.
* CXADR binds JAM3.
* ITGAM/ITGB2 binds JAM3.
* L1CAM binds L1CAM.
* L1CAM activates KDR, FGFR1, the complex of NRP1 + PLXNA4 group, ANK2/ANK3, EZR and MAP2.
* MAP2 binds TUBA4A group (TUBA4A, TUBA8, TUBAL3, TUBB3, TUBB, TUBB1, TUBB4A, TUBB6, 101046265 [TUBA], 101046886 [TUBA], 101047200 [TUBA], 101036523 [TUBB], 101045575 [TUBB], 101051381 [TUBB], 101052549 [TUBB]).
* CNTN1/CNTN2 binds L1CAM.
* GLDN binds NFASC.
* NFASC activates ANK2/ANK3, EZR and SCN8A.
* SLIT1/SLIT2 binds ROBO1/ROBO2.
* ROBO1/ROBO2 activates SRGAP2/SRGAP3/SRGAP1 and ABL1.
* ROBO1/ROBO2 inhibits AKT1/AKT2/AKT3.
* ABL1 inhibits CTNNB1 by phosphorylation.
* CTNNB1 binds CDH2.
* SRGAP2/SRGAP3/SRGAP1 inhibits CDC42 and RHOA/RHOC/104650592 [RHOA].
* AKT1/AKT2/AKT3 inhibits GSK3B by phosphorylation.
* GSK3B inhibits CTNNB1 by phosphorylation.
* ROBO3 activates ROBO1/ROBO2.
* ITGAX/ITGB2 binds JAM3.
* ITGA5/ITGB3 binds JAM3.
* IGSF5 binds IGSF5.
* IGSF5 activates MAGI1.
* AMICA1/JAM3 binds CXADR.
* CXADR activates TJP1, MPDZ, MAGI1 and 101041774 [RAPGEF6].
* MAGI1 activates RAP1A/RAP1B.
* 101041774 [RAPGEF6] activates RAP1A/RAP1B.
* CXADR binds CXADR.
* NRCAM binds NFASC.
* The complex of CNTNAP1 + CNTN1 binds NFASC.
* SLIT2 binds ROBO2.
* ROBO2 inhibits NCK1/101051752 [NCK1].
* ROBO2 activates SRGAP2/SRGAP3/SRGAP1.
* SRGAP2/SRGAP3/SRGAP1 inhibits the complex of MYH10 group (MYH10, MYH11, MYH9, MYH14) + MYL9 group (MYL9, MYL6B, MYL6, 101029210 [MYL12], 101033130 [MYL12], 101049446 [MYL12], 101053931 [MYL12], 101040386 [MYL9], 101029561 [MYL6], 101034006 [MYL6], 101039422 [MYL6]).
* NCK1/101051752 [NCK1] activates the complex of WASL + PAK4 group (PAK4, PAK6, PAK1, PAK2, PAK3, PAK7).
* The complex of WASL + PAK4 group activates ACTB group.
* NPHS1 activates NCK1/101051752 [NCK1].
* ESAM binds ESAM.
* ESAM activates MAGI1.
* CLMP binds CLMP.
* CLMP activates TJP1.
* AMICA1 binds AMICA1.
* CXADR binds AMICA1.
* CNTN1 binds CNTN1.
* CNTN1 activates EPB41L2/EPB41L3/EPB41L1 and FYN.
* EPB41L2/EPB41L3/EPB41L1 binds SPTAN1/SPTBN2.
* NFASC binds CNTN1.
* L1CAM binds CNTN1.
* NRCAM binds CNTN1.
* PTPRZ1 binds CNTN1.
* CNTN2 binds CNTN2.
* CNTN2 activates EPB41L2/EPB41L3/EPB41L1, KCNA1 group (KCNA1, KCNA2, KCNA4, KCNA6) and LYN.
* CNTNAP1 activates CNTN1.
* SLIT2 binds the complex of ROBO1 + ROBO4.
* The complex of ROBO1 + ROBO4 activates UNC5A group, CDC42, PXN and GIT1.
* UNC5A group inhibits KDR.
* GIT1 inhibits ARF6.
* ARF6 activates RAC1.
* PXN inhibits ARF6.
* CDC42 activates BAIAP2.
* BAIAP2 indirectly activates ACTB group.
* SLIT3 binds the complex of ROBO1 + ROBO4.
* ITGA4/ITGB1 binds AMICA1.
* PTPRD/PTPRF/PTPRS binds PTPRD/PTPRF/PTPRS.
* PTPRD/PTPRF/PTPRS activates PPFIA4 group (PPFIA4, PPFIA2, PPFIA1, PPFIA3), the complex of CASKIN1/CASKIN2 + CASK and TRIO.
* PPFIA4 group activates ERC1, RIMS1, GIT1 and GRIP1/GRIP2.
* TRIO activates RHOA/RHOC/104650592 [RHOA] and RAC1.
* LRFN5 binds PTPRD/PTPRF/PTPRS.
* LRRC4B binds PTPRD/PTPRF/PTPRS.
* LRRC4C binds PTPRF.
* NCAM2/NCAM1 binds CNTN2.
* L1CAM binds CNTN2.
* NRCAM binds CNTN2.
* APP binds CNTN2.
* PTPRZ1 binds CNTN2.
* CNTNAP2 activates CNTN2.
* NPHS1 binds NPHS1 and KIRREL3/KIRREL/KIRREL2.
* KIRREL3/KIRREL/KIRREL2 activates CD2AP, TJP1, NCK1/NCK2/101051752 [NCK1], the complex of PARD3 + PARD6A/PARD6B/PARD6G + PRKCI and CASK.
* NCK1/NCK2/101051752 [NCK1] indirectly activates WASL.
* WASL indirectly activates ARPC5 group (ARPC5, ARPC5L, ARPC4, ARPC1B, ARPC1A, ACTR3, ACTR3B, ACTR2, ARPC2, 101043265 [ARPC3]).
* ARPC5 group activates ACTB group.
* TJP1 indirectly activates MAGI1/MAGI2.
* MAGI1/MAGI2 activates ACTB group.
* NPHS1 activates CD2AP, TJP1, NCK1/NCK2/101051752 [NCK1] and the complex of PARD3 + PARD6A/PARD6B/PARD6G + PRKCI.
* KIRREL3/KIRREL/KIRREL2 binds NPHS1 and KIRREL3/KIRREL/KIRREL2.
* NTRK3 binds PTPRS.
* PTPRS activates CTNNB1 by dephosphorylation.
* CTNNB1 binds CDH1.
* SLITRK1 group (SLITRK1, SLITRK5, SLITRK6, SLITRK2) binds PTPRS.
* IL1RAPL1/IL1RAPL2 binds PTPRD.
* PTPRD activates MTSS1/MTSS1L.
* IL1RAP binds PTPRD.
* NLGN2 group (NLGN2, NLGN1, NLGN3, NLGN4X) binds PTPRD.
* MPZ binds MPZ.
* MPZ activates PMP2, PMP22 and MBP.
* FGA/FGB/FGG binds ICAM1.
* ICAM1 indirectly activates PRKCA/PRKCB/PRKCG via Calcium cation.
* ICAM1 indirectly activates RHOA group (RHOA, RHOC, RAC1, 104650592 [RHOA]).
* ICAM1 activates MSN/RDX/EZR and ACTN1/ACTN4.
* RHOA group indirectly activates PTK2, BCAR1, PXN and MYLK group (MYLK, MYLK2, MYLK4, MYLK3).
* RHOA group activates MSN/RDX/EZR and ACTN1/ACTN4.
* ACTN1/ACTN4 binds ACTB group.
* MSN/RDX/EZR binds ACTB group.
* PRKCA/PRKCB/PRKCG indirectly activates MAPK14 group (MAPK14, MAPK12, MAPK13, MAPK11), MAPK9/MAPK8/MAPK10 and MAPK3/MAPK1.
* ITGAM/ITGB2 binds ICAM1 and ICAM2.
* ICAM2 activates MSN/RDX/EZR and ACTN1/ACTN4.
* ITGAL/ITGB2 binds ICAM1, ICAM2 and ICAM3.
* ICAM3 activates MSN/RDX/EZR and ACTN1/ACTN4.
* SLITRK1/SLITRK3/SLITRK2 binds PTPRD.
* PVRL3/PVRL1/PVRL4 binds PVRL1.
* PVRL1 activates MLLT4.
* MLLT4 activates LMO7, 101039968 [SSX2IP], ACTN1/ACTN4, SORBS1, VCL and CDC42.
* 101039968 [SSX2IP] activates ACTB group.
* LMO7 activates ACTB group.
* ACTN1/ACTN4 activates ACTB group.
* CDC42 indirectly activates IQGAP1.
* RAP1A/RAP1B indirectly activates IQGAP1.
* SORBS1 activates ACTB group.
* VCL activates ACTB group.
* CD96 binds PVRL1.
* PVRL3/PVRL2 binds PVRL2.
* PVRL2 activates MLLT4.
* TIGIT binds PVRL2.
* GD1b/D-Galactosyl-N-acetyl-D-galactosaminyl-(N-acetylneuraminyl)-D-galactosyl-D-glucosylceramide/N-Acetylneuraminyl-D-galactosyl-N-acetyl-D-galactosaminyl-(N-acetylneuraminyl)-D-galactosyl-D-glucosylceramide binds MAG.
* MAG activates TUBA4A group and DYNLL2/104652471 [DYNLL].
* 101034477 [CLEC4L_M] binds ICAM2 and ICAM3.
* SLAMF1 binds SLAMF1.
* SLAMF1 activates SH2D1A, SH2D1B, PTPN6/PTPN11/101033019 [PTPN11], INPP5D and CSK.
* SH2D1A activates FYN/LCK.
* FYN/LCK activates PRKCQ and INPP5D by phosphorylation.
* INPP5D indirectly activates DOK1/DOK2.
* DOK1/DOK2 indirectly activates RASA1.
* SH2D1B activates FYN.
* FYN activates PLCG1/PLCG2 by phosphorylation.
* PLCG1/PLCG2 indirectly activates Calcium cation.
* PLCG1/PLCG2 indirectly activates MAPK3/MAPK1.
* CD244 binds CD48.
* CD48 activates SH2D1A, SH2D1B, PTPN6/PTPN11/101033019 [PTPN11], INPP5D and CSK.
* CD226 binds PVRL2.
* PVRL3 group (PVRL3, PVR, PVRL1, PVRL2, PVRL4) binds PVRL3.
* PVRL3 activates MLLT4.
* TIGIT binds PVRL3.
* PVRL1/PVRL4 binds PVRL4.
* PVRL4 activates MLLT4.
* CADM4 group (CADM4, CADM1, CADM2, CADM3, PVRL1) binds CADM3.
* CADM3 activates CASK, MPP3/MPP6 and EPB41L2/EPB41L3/EPB41L1.
* MPP3/MPP6 indirectly activates ACTB group.
* CASK indirectly activates ACTB group.
* EPB41L2/EPB41L3/EPB41L1 indirectly activates ACTB group.
* CADM1 group (CADM1, CADM2, PVRL3, CADM3) binds CADM1.
* CADM1 activates CASK, MPP3/MPP6 and EPB41L2/EPB41L3/EPB41L1.
* CD2 binds CD48.
* CD48 binds CD244.
* CD244 activates SH2D1A, SH2D1B, PTPN6/PTPN11/101033019 [PTPN11], INPP5D and CSK.
* CD84 binds CD84.
* CD84 activates SH2D1A, SH2D1B, PTPN6/PTPN11/101033019 [PTPN11], INPP5D and CSK.
* 101048470 [SLAMF6]/104650142 [SLAMF6] binds 101048470 [SLAMF6]/104650142 [SLAMF6].
* 101048470 [SLAMF6]/104650142 [SLAMF6] activates SH2D1A, SH2D1B, PTPN6/PTPN11/101033019 [PTPN11], INPP5D and CSK.
* SLAMF7 binds SLAMF7.
* SLAMF7 activates SH2D1A, SH2D1B, PTPN6/PTPN11/101033019 [PTPN11], INPP5D and CSK.
* CRTAM binds CADM1.
* PVR/PVRL2 binds CD226.
* CD226 activates the complex of ITGAL/ITGB2 + FYN and GRB2.
* GRB2 activates LCP2.
* GRB2 indirectly activates PIK3R1 group (PIK3R1, PIK3R2, PIK3R3, PIK3CB, PIK3CA, PIK3CD).
* PIK3R1 group indirectly activates AKT1/AKT2/AKT3.
* AKT1/AKT2/AKT3 inhibits FOXO1 by phosphorylation.
* LCP2 indirectly activates VAV2 group (VAV2, VAV1, VAV3, 101037400 [VAV]).
* VAV2 group indirectly activates PLCG1/PLCG2.
* CD80 binds CD28.
* CD28 activates PIK3R1 group and GRB2.
* PIK3R1 group indirectly activates PDPK1.
* PDPK1 indirectly activates AKT1/AKT2/AKT3.
* CD86 binds CD28.
* PVRL3/PVR/PVRL2 binds TIGIT.
* TIGIT activates GRB2.
* GRB2 activates INPP5D.
* INPP5D indirectly inhibits MAP2K1/MAP2K2, PIK3R1 group and TRAF6.
* PVR/PVRL1 binds CD96.
* CD96 activates GRB2.

## Genes
* MYLK (101029220): myosin light chain kinase, smooth muscle isoform X1 [K00907; EC 2.7.11.18]
* MYLK2 (101038668): myosin light chain kinase 2, skeletal/cardiac muscle [K00907; EC 2.7.11.18]
* MYLK4 (101049056): myosin light chain kinase family member 4 isoform X2 [K00907; EC 2.7.11.18]
* MYLK3 (101050910): myosin light chain kinase 3 isoform X1 [K00907; EC 2.7.11.18]
* PIK3CB (101027982): phosphatidylinositol 4,5-bisphosphate 3-kinase catalytic subunit beta isoform isoform X1 [K00922; EC 2.7.1.153]
* PIK3CA (101029768): phosphatidylinositol 4,5-bisphosphate 3-kinase catalytic subunit alpha isoform [K00922; EC 2.7.1.153]
* PIK3CD (101052779): phosphatidylinositol 4,5-bisphosphate 3-kinase catalytic subunit delta isoform isoform X1 [K00922; EC 2.7.1.153]
* PLCG1 (101046976): LOW QUALITY PROTEIN: 1-phosphatidylinositol 4,5-bisphosphate phosphodiesterase gamma-1 [K01116; EC 3.1.4.11]
* CTNNB1 (101043327): catenin beta-1 isoform X1 [K02105]
* PIK3R1 (101032496): phosphatidylinositol 3-kinase regulatory subunit alpha isoform X1 [K02649]
* PIK3R2 (101033359): phosphatidylinositol 3-kinase regulatory subunit beta [K02649]
* PIK3R3 (101050592): phosphatidylinositol 3-kinase regulatory subunit gamma isoform X1 [K02649]
* PRKCA (101046010): protein kinase C alpha type isoform X1 [K02677; EC 2.7.11.13]
* GSK3B (101051107): glycogen synthase kinase-3 beta isoform X2 [K03083; EC 2.7.11.26]
* INPP5D (101051962): phosphatidylinositol 3,4,5-trisphosphate 5-phosphatase 1 isoform X2 [K03084; EC 3.1.3.86]
* TRAF6 (101033308): TNF receptor-associated factor 6 isoform X1 [K03175; EC 2.3.2.27]
* FGA (101043642): LOW QUALITY PROTEIN: fibrinogen alpha chain [K03903]
* FGB (101043955): fibrinogen beta chain [K03904]
* FGG (101043315): fibrinogen gamma chain [K03905]
* PARD3 (101039526): partitioning defective 3 homolog isoform X1 [K04237]
* RASA1 (101032122): ras GTPase-activating protein 1 [K04352]
* RAP1A (101048450): ras-related protein Rap-1A [K04353]
* FGFR1 (101033213): fibroblast growth factor receptor 1 isoform X1 [K04362; EC 2.7.10.1]
* GRB2 (101038666): growth factor receptor-bound protein 2 [K04364]
* MAP2K1 (101040361): dual specificity mitogen-activated protein kinase kinase 1 [K04368; EC 2.7.12.2]
* MAP2K2 (101036151): dual specificity mitogen-activated protein kinase kinase 2 [K04369; EC 2.7.12.2]
* MAPK3 (101038546): mitogen-activated protein kinase 3 [K04371; EC 2.7.11.24]
* MAPK1 (101043202): mitogen-activated protein kinase 1 [K04371; EC 2.7.11.24]
* RAC1 (101042808): ras-related C3 botulinum toxin substrate 1 [K04392]
* CDC42 (101050895): cell division control protein 42 homolog isoform X1 [K04393]
* PAK1 (101042666): serine/threonine-protein kinase PAK 1 isoform X1 [K04409; EC 2.7.11.1]
* PAK2 (101035351): serine/threonine-protein kinase PAK 2 [K04410; EC 2.7.11.1]
* MAPK9 (101027742): mitogen-activated protein kinase 9 isoform X4 [K04440; EC 2.7.11.24]
* MAPK8 (101039160): mitogen-activated protein kinase 8 isoform X1 [K04440; EC 2.7.11.24]
* MAPK10 (101048066): mitogen-activated protein kinase 10 isoform X1 [K04440; EC 2.7.11.24]
* MAPK14 (101037444): mitogen-activated protein kinase 14 isoform X1 [K04441; EC 2.7.11.24]
* MAPK12 (101040899): mitogen-activated protein kinase 12 isoform X1 [K04441; EC 2.7.11.24]
* MAPK13 (101044137): mitogen-activated protein kinase 13 [K04441; EC 2.7.11.24]
* MAPK11 (101052690): mitogen-activated protein kinase 11 [K04441; EC 2.7.11.24]
* AKT1 (101034861): RAC-alpha serine/threonine-protein kinase [K04456; EC 2.7.11.1]
* AKT2 (101040766): RAC-beta serine/threonine-protein kinase isoform X1 [K04456; EC 2.7.11.1]
* AKT3 (101045714): RAC-gamma serine/threonine-protein kinase isoform X1 [K04456; EC 2.7.11.1]
* RHOA (101052068): transforming protein RhoA [K04513]
* 104650592: ras-like GTP-binding protein O-RHO [K04513]
* RHOC (104652261): rho-related GTP-binding protein RhoC [K04513]
* APP (101032971): amyloid beta A4 protein isoform X1 [K04520]
* IL1RAP (101040233): interleukin-1 receptor accessory protein isoform X1 [K04723]
* SCN8A (101037969): sodium channel protein type 8 subunit alpha [K04840]
* KCNA1 (101046088): potassium voltage-gated channel subfamily A member 1 [K04874]
* KCNA2 (101041248): potassium voltage-gated channel subfamily A member 2 [K04875]
* KCNA4 (101040605): potassium voltage-gated channel subfamily A member 4 [K04877]
* KCNA6 (101046711): potassium voltage-gated channel subfamily A member 6 [K04879]
* KCNQ2 (101051091): potassium voltage-gated channel subfamily KQT member 2 [K04927]
* KCNQ3 (101033608): potassium voltage-gated channel subfamily KQT member 3 [K04928]
* TRPC6 (101029846): short transient receptor potential channel 6 [K04969]
* KDR (101036336): vascular endothelial growth factor receptor 2 [K05098; EC 2.7.10.1]
* NTRK3 (101048153): NT-3 growth factor receptor isoform X1 [K05101; EC 2.7.10.1]
* IL1RAPL1 (101033234): interleukin 1 receptor accessory protein-like [K05170]
* IL1RAPL2 (101045509): interleukin 1 receptor accessory protein-like [K05170]
* CD80 (101027898): T-lymphocyte activation antigen CD80 [K05412]
* CD86 (101043934): T-lymphocyte activation antigen CD86 isoform X1 [K05413]
* BAIAP2 (101039290): BAI1-associated protein 2 [K05627]
* MAGI2 (101051758): atrophin-1 interacting protein 1 [K05629]
* MAGI1 (101032590): membrane-associated guanylate kinase, WW and PDZ domain-containing protein 1 isoform X1 [K05631]
* CDH1 (101049706): cadherin-1 [K05689]
* ACTB (101037287): actin, cytoplasmic 1 [K05692]
* ACTG1 (101049910): actin, cytoplasmic 2 [K05692]
* 101050060: actin, cytoplasmic 2-like isoform X1 [K05692]
* 104651678: actin, cytoplasmic 1-like [K05692]
* PTPRF (101042719): receptor-type tyrosine-protein phosphatase F isoform X1 [K05695; EC 3.1.3.48]
* PTPN6 (101032306): tyrosine-protein phosphatase non-receptor type 6 isoform X4 [K05697; EC 3.1.3.48]
* ACTN1 (101039348): alpha-actinin-1 isoform X2 [K05699]
* ACTN4 (101050047): alpha-actinin-4 isoform X1 [K05699]
* VCL (101045429): vinculin isoform X2 [K05700]
* TJP1 (101045649): tight junction protein ZO-1 isoform X1 [K05701]
* MLLT4 (101044596): afadin isoform X11 [K05702]
* FYN (101051746): tyrosine-protein kinase Fyn isoform X1 [K05703; EC 2.7.10.2]
* SRC (101051959): proto-oncogene tyrosine-protein kinase Src isoform X1 [K05704; EC 2.7.10.2]
* ITGAL (101049788): integrin alpha-L [K05718]
* ITGB1 (101040620): integrin beta-1 isoform X1 [K05719]
* PTK2 (101052217): focal adhesion kinase 1 [K05725; EC 2.7.10.2]
* BCAR1 (101041293): breast cancer anti-estrogen resistance protein 1 isoform X1 [K05726]
* CSK (101037379): tyrosine-protein kinase CSK [K05728; EC 2.7.10.4]
* 101037400: guanine nucleotide exchange factor VAV [K05730]
* VAV2 (101038097): guanine nucleotide exchange factor VAV2 [K05730]
* VAV1 (101054437): proto-oncogene vav [K05730]
* VAV3 (104652250): guanine nucleotide exchange factor VAV3 isoform X1 [K05730]
* PAK3 (101030350): serine/threonine-protein kinase PAK 3 isoform X1 [K05733; EC 2.7.11.1]
* PAK4 (101030928): serine/threonine-protein kinase PAK 4 [K05734; EC 2.7.11.1]
* PAK6 (101053141): serine/threonine-protein kinase PAK 6 isoform X1 [K05735; EC 2.7.11.1]
* PAK7 (101045496): serine/threonine-protein kinase PAK 7 [K05736; EC 2.7.11.1]
* GIT1 (101031071): ARF GTPase-activating protein GIT1 isoform X2 [K05737]
* ARPC5 (101033977): actin-related protein 2/3 complex subunit 5 isoform X2 [K05754]
* ARPC5L (101052542): actin-related protein 2/3 complex subunit 5-like protein [K05754]
* ARPC4 (101043531): actin-related protein 2/3 complex subunit 4 isoform X1 [K05755]
* 101043265: LOW QUALITY PROTEIN: actin-related protein 2/3 complex subunit 3-like [K05756]
* ARPC1B (101038366): actin-related protein 2/3 complex subunit 1B [K05757]
* ARPC1A (101038677): actin-related protein 2/3 complex subunit 1A [K05757]
* ARPC2 (101035752): actin-related protein 2/3 complex subunit 2 [K05758]
* PXN (101054286): paxillin isoform X1 [K05760]
* RDX (101037449): radixin isoform X1 [K05762]
* MSN (101031642): moesin [K05763]
* LYN (101036887): tyrosine-protein kinase Lyn isoform X2 [K05854; EC 2.7.10.2]
* LCK (101041579): tyrosine-protein kinase Lck isoform X2 [K05856; EC 2.7.10.2]
* PLCG2 (101030999): 1-phosphatidylinositol 4,5-bisphosphate phosphodiesterase gamma-2 [K05859; EC 3.1.4.11]
* PRKCI (101037993): protein kinase C iota type [K06069; EC 2.7.11.13]
* PVRL1 (101042748): nectin-1 isoform X1 [K06081]
* LMO7 (101038551): F-box protein 20 [K06084]
* 101039968: afadin- and alpha-actinin-binding protein [K06085]
* SORBS1 (101038807): sorbin and SH3 domain-containing protein 1 isoform X1 [K06086]
* F11R (101044121): junctional adhesion molecule A [K06089]
* PARD6A (101031506): partitioning defective 6 homolog alpha isoform X2 [K06093]
* PARD6B (101035488): partitioning defective 6 homolog beta [K06093]
* PARD6G (101043414): partitioning defective 6 homolog gamma [K06093]
* MPDZ (101049472): multiple PDZ domain protein isoform X1 [K06095]
* TJP2 (101032876): tight junction protein ZO-2 [K06098]
* CASK (101048394): peripheral plasma membrane protein CASK [K06103; EC 2.7.11.1]
* SPTAN1 (101036491): spectrin alpha chain, non-erythrocytic 1 [K06114]
* SPTBN1 (101029413): spectrin beta chain, non-erythrocytic 1 isoform X3 [K06115]
* SPTBN5 (101029814): spectrin beta chain, non-erythrocytic 5 [K06115]
* SPTBN4 (101039898): spectrin beta chain, non-erythrocytic 4 [K06115]
* PDPK1 (101032521): 3-phosphoinositide-dependent protein kinase 1 [K06276; EC 2.7.11.1]
* CD2 (101044198): T-cell surface antigen CD2 [K06449]
* ITGAM (101035688): integrin alpha-M isoform X1 [K06461]
* ITGAX (101038763): integrin alpha-X [K06462]
* ITGB2 (101053620): integrin beta-2 [K06464]
* CD28 (101043195): T-cell-specific surface glycoprotein CD28 isoform X1 [K06470]
* CD48 (101041583): CD48 antigen [K06479]
* ITGA4 (101048275): integrin alpha-4 [K06483]
* ITGA5 (101043820): integrin alpha-5 [K06484]
* ICAM3 (101028457): intercellular adhesion molecule 3 isoform X1 [K06486]
* ICAM1 (101054438): intercellular adhesion molecule 1 [K06490]
* NCAM2 (101027580): neural cell adhesion molecule 2 isoform X2 [K06491]
* NCAM1 (101050508): neural cell adhesion molecule 1 isoform X17 [K06491]
* ITGB3 (101049562): integrin beta-3 isoform X1 [K06493]
* CD84 (101040407): SLAM family member 5 isoform X2 [K06511]
* CD96 (101052919): T-cell surface protein tactile isoform X1 [K06517]
* ICAM2 (101042874): intercellular adhesion molecule 2 isoform X1 [K06523]
* PVRL2 (101042126): nectin-2 [K06531]
* SLAMF1 (101041278): signaling lymphocytic activation molecule [K06536]
* PVR (104653257): poliovirus receptor isoform X1 [K06539]
* L1CAM (101034097): neural cell adhesion molecule L1 isoform X2 [K06550]
* 101034477: CD209 antigen-like protein 2 isoform X1 [K06563]
* CD226 (101032604): CD226 antigen [K06567]
* CD244 (101042633): natural killer cell receptor 2B4 isoform X1 [K06582]
* PVRL3 (101033717): nectin-3 [K06592]
* PVRL4 (101046249): poliovirus receptor-related 4 [K06593]
* ABL1 (101046557): tyrosine-protein kinase ABL1 isoform X1 [K06619; EC 2.7.10.2]
* NRP1 (101039855): neuropilin-1 isoform X1 [K06724]
* SLAMF7 (101041902): SLAM family member 7 isoform X1 [K06733]
* JAM2 (101029808): junctional adhesion molecule B [K06735]
* CDH2 (101038096): cadherin-2 [K06736]
* ROBO1 (101046518): roundabout, axon guidance receptor 1 [K06753]
* ROBO2 (101045903): roundabout homolog 2 isoform X7 [K06754]
* ROBO3 (101049023): roundabout, axon guidance receptor 3 [K06755]
* NRCAM (101049102): neuronal cell adhesion molecule [K06756]
* NFASC (101039854): neurofascin [K06757]
* CNTN1 (101047133): contactin 1 [K06759]
* CNTN2 (101040180): contactin 2 [K06760]
* DCC (101030507): netrin receptor DCC [K06765]
* MPZ (101052524): myelin protein zero [K06770]
* MAG (101031520): myelin associated glycoprotein [K06771]
* PTPRD (101051496): receptor-type tyrosine-protein phosphatase delta isoform X1 [K06777; EC 3.1.3.48]
* PTPRS (101042430): receptor-type tyrosine-protein phosphatase S isoform X4 [K06778; EC 3.1.3.48]
* CADM3 (101050049): cell adhesion molecule 3 [K06780]
* CADM1 (101041601): cell adhesion molecule 1 [K06781]
* CADM2 (101049067): cell adhesion molecule 2 [K06782]
* CADM4 (101050542): cell adhesion molecule 4 [K06783]
* ROBO4 (101049341): roundabout, axon guidance receptor 4 [K06784]
* JAM3 (101046095): junctional adhesion molecule C [K06785]
* IGSF5 (101042369): immunoglobulin superfamily member 5 [K06786]
* ESAM (101049968): endothelial cell adhesion molecule [K06787]
* CXADR (101052265): coxsackievirus and adenovirus receptor [K06788]
* CLMP (101050298): adipocyte-specific adhesion molecule [K06789]
* NRP2 (101040218): neuropilin 2 [K06819]
* PLXNA4 (101034358): plexin A [K06820]
* PLXNA3 (101042262): plexin A [K06820]
* PLXNA2 (101042798): plexin A [K06820]
* PLXNA1 (101048841): plexin A [K06820]
* SLIT1 (101030686): slit homolog 1 protein [K06838]
* SLIT2 (101042367): slit homolog 2 protein isoform X4 [K06839]
* NTN1 (101034112): netrin-1 [K06843]
* SLIT3 (101052064): slit homolog 3 protein isoform X1 [K06850]
* FOXO1 (101053657): forkhead box protein O1 [K07201]
* PTPN11 (101031381): tyrosine-protein phosphatase non-receptor type 11 [K07293; EC 3.1.3.48]
* 101033019: LOW QUALITY PROTEIN: tyrosine-protein phosphatase non-receptor type 11-like [K07293; EC 3.1.3.48]
* LCP2 (101050038): lymphocyte cytosolic protein 2 [K07361]
* NCK1 (101048338): NCK adaptor protein 1 [K07365]
* 101051752: NCK adaptor protein 1 [K07365]
* TUBA4A (101027836): LOW QUALITY PROTEIN: tubulin alpha-4A chain [K07374]
* TUBA8 (101039362): tubulin alpha-8 chain [K07374]
* TUBAL3 (101040729): tubulin alpha chain-like 3 isoform X2 [K07374]
* 101046265: tubulin alpha-1B chain [K07374]
* 101046886: tubulin alpha-1C chain [K07374]
* 101047200: tubulin alpha-1A chain [K07374]
* TUBB3 (101034100): tubulin beta-3 chain [K07375]
* TUBB (101034943): tubulin beta chain [K07375]
* 101036523: tubulin beta-8 chain-like [K07375]
* TUBB1 (101041752): tubulin beta-1 chain [K07375]
* TUBB4A (101043702): tubulin beta-4A chain [K07375]
* 101045575: tubulin beta-2A chain [K07375]
* 101051381: tubulin beta chain-like [K07375]
* TUBB6 (101052315): tubulin beta-6 chain [K07375]
* 101052549: tubulin beta chain [K07375]
* NLGN2 (101030628): neuroligin [K07378]
* NLGN1 (101032058): neuroligin [K07378]
* NLGN3 (101042148): neuroligin [K07378]
* NLGN4X (101050903): neuroligin [K07378]
* CNTNAP1 (101037881): contactin associated protein 1 [K07379]
* CNTNAP2 (101050345): contactin associated protein-like 2 [K07380]
* 101029283: netrin receptor unc-5 [K07521]
* UNC5A (101031398): netrin receptor unc-5 [K07521]
* UNC5B (101041650): netrin receptor unc-5 [K07521]
* UNC5C (101046423): netrin receptor unc-5 [K07521]
* UNC5D (101053156): netrin receptor unc-5 [K07521]
* LRRC4C (101034980): netrin-G1 ligand [K07523]
* SRGAP2 (101028623): SLIT-ROBO Rho GTPase activating protein [K07526]
* SRGAP3 (101047462): SLIT-ROBO Rho GTPase activating protein [K07526]
* SRGAP1 (101052335): SLIT-ROBO Rho GTPase activating protein [K07526]
* RAP1B (101036065): ras-related protein Rap-1b [K07836]
* ARF6 (101049791): ADP-ribosylation factor 6 [K07941]
* SH2D1B (101045348): SH2 domain-containing protein 1B [K07989]
* SH2D1A (101034639): SH2 domain-containing protein 1A [K07990]
* EZR (101050249): ezrin isoform X1 [K08007]
* RAPGEF2 (101033151): rap guanine nucleotide exchange factor 2 isoform X8 [K08018]
* 101041774: rap guanine nucleotide exchange factor 6 isoform X1 [K08020]
* PTPRZ1 (101030779): receptor-type tyrosine-protein phosphatase zeta isoform X1 [K08114; EC 3.1.3.48]
* TRIO (101052588): triple functional domain protein [K08810; EC 2.7.11.1]
* ANK2 (101039279): ankyrin-2 [K09255]
* ANK3 (101048966): ankyrin-3 [K09259]
* MYH10 (101029258): myosin-10 isoform X7 [K10352]
* MYH11 (101029673): myosin-11 [K10352]
* MYH9 (101037279): myosin-9 [K10352]
* MYH14 (101045437): LOW QUALITY PROTEIN: myosin-14 [K10352]
* DYNLL2 (101048973): dynein light chain 2, cytoplasmic [K10418]
* 104652471: dynein light chain 1, cytoplasmic-like [K10418]
* MAP2 (101054044): microtubule-associated protein 2 isoform X1 [K10430]
* 101029561: myosin light polypeptide 6-like [K12751]
* MYL6B (101030693): myosin light chain 6B [K12751]
* MYL6 (101031208): myosin light polypeptide 6 isoform X1 [K12751]
* 101034006: myosin light polypeptide 6-like [K12751]
* 101039422: myosin light polypeptide 6-like [K12751]
* MYL9 (101037608): myosin regulatory light polypeptide 9 [K12755]
* 101040386: myosin regulatory light polypeptide 9-like isoform X1 [K12755]
* 101029210: myosin regulatory light polypeptide 9-like isoform X1 [K12757]
* 101033130: myosin regulatory light polypeptide 9 isoform X2 [K12757]
* 101049446: uncharacterized protein LOC101049446 [K12757]
* 101053931: myosin regulatory light polypeptide 9-like isoform X1 [K12757]
* CD2AP (101052739): CD2-associated protein isoform X1 [K13738]
* DOK1 (101047946): docking protein 1 [K14752]
* RIMS1 (101054154): regulating synaptic membrane exocytosis protein 1 isoform X25 [K15291]
* ERC1 (101036016): ELKS/RAB6-interacting/CAST family member 1 [K16072]
* TIGIT (101036886): T-cell immunoreceptor with Ig and ITIM domains [K16350]
* LRFN5 (101032093): leucine-rich repeat and fibronectin type-III domain-containing protein 5 [K16358]
* LRRC4B (101043392): netrin-G3 ligand [K16360]
* CRTAM (101034376): cytotoxic and regulatory T-cell molecule [K16361]
* GLDN (101051077): gliomedin [K16364]
* IQGAP1 (101030045): ras GTPase-activating-like protein IQGAP1 [K16848]
* 101048470: SLAM family member 6 [K16852]
* 104650142: SLAM family member 6-like [K16852]
* ACTR2 (101034581): actin-related protein 2 isoform X1 [K17260]
* MBP (101050947): myelin basic protein isoform X2 [K17269]
* PRKCQ (101035951): protein kinase C theta type [K18052; EC 2.7.11.13]
* ACTR3 (101040892): actin-related protein 3 [K18584]
* ACTR3B (101050762): actin-related protein 3B [K18584]
* PMP22 (101041858): peripheral myelin protein 22 [K19289]
* PRKCB (101039384): protein kinase C beta type isoform X1 [K19662; EC 2.7.11.13]
* PRKCG (101032613): protein kinase C gamma type [K19663; EC 2.7.11.13]
* NCK2 (101049638): NCK adaptor protein 2 [K19862]
* MTSS1 (101027889): metastasis suppressor protein 1 [K20128]
* MTSS1L (101050829): metastasis suppressor protein 1 [K20128]
* DOK2 (101039739): docking protein 2 [K20234]
* GRIP1 (101031037): glutamate receptor-interacting protein [K20251]
* GRIP2 (101031968): glutamate receptor-interacting protein [K20251]
* CASKIN1 (101034419): CASK-interacting protein [K21952]
* CASKIN2 (101038768): CASK-interacting protein [K21952]
* WASL (101054104): neural Wiskott-Aldrich syndrome protein [K23612]
* SPTBN2 (101050402): spectrin beta chain, non-erythrocytic 2 [K23932]
* EPB41L2 (101036870): band 4.1-like protein 1/2/3 [K23961]
* EPB41L3 (101038195): band 4.1-like protein 1/2/3 [K23961]
* EPB41L1 (101038457): band 4.1-like protein 1/2/3 [K23961]
* MPP3 (101039257): MAGUK p55 subfamily member 3 [K24049]
* NPHS1 (101052075): nephrin [K24496]
* PMP2 (101043279): myelin P2 protein [K24977]
* SLITRK1 (101046842): SLIT and NTRK-like protein 1 [K25832]
* SLITRK2 (101031535): SLIT and NTRK-like protein 2 [K25833]
* SLITRK3 (101029969): SLIT and NTRK-like protein 3 [K25834]
* SLITRK5 (101033168): SLIT and NTRK-like protein 5 [K25836]
* SLITRK6 (101046007): SLIT and NTRK-like protein 6 [K25837]
* KIRREL3 (101037335): Kirrel/Neph family protein [K25874]
* KIRREL (101044120): Kirrel/Neph family protein [K25874]
* KIRREL2 (101052404): Kirrel/Neph family protein [K25874]
* PPFIA4 (101029303): liprin-alpha [K26226]
* PPFIA2 (101038126): liprin-alpha [K26226]
* PPFIA1 (101046597): liprin-alpha [K26226]
* PPFIA3 (101052745): liprin-alpha [K26226]
* AMICA1 (101031119): junctional adhesion molecule-like [K28137]
* MPP6 (101041992): MAGUK p55 subfamily member 6 [K28619]
